A KEGG organism pathway
Organism: Aerococcus sp. Group 1 (Prokaryotes > Bacteria > Bacilli > Aerococcus)
Derived from the reference map by orthology, which does not show that the pathway is active here.
Only part of this genome's gene assignments is listed here.

## Reaction sequence 1
Step 1: beta-D-Glucose 6-phosphate => D-Glucono-1,5-lactone 6-phosphate. beta-D-Glucose 6-phosphate + NADP+ <=> D-Glucono-1,5-lactone 6-phosphate + NADPH + H+ (R02736, EC 1.1.1.363, 1.1.1.49). Catalysed by glucose-6-phosphate 1-dehydrogenase: zwf (HMPREF9243_1513). Alternatively: beta-D-Glucose 6-phosphate + NAD+ <=> D-Glucono-1,5-lactone 6-phosphate + NADH + H+ (R10907, EC 1.1.1.363). Catalysed by glucose-6-phosphate 1-dehydrogenase: zwf.
Step 2: D-Glucono-1,5-lactone 6-phosphate => 6-Phospho-D-gluconate. D-Glucono-1,5-lactone 6-phosphate + H2O <=> 6-Phospho-D-gluconate (R02035, EC 3.1.1.31). Catalysed by 6-phosphogluconolactonase: HMPREF9243_1271.
Step 3: 6-Phospho-D-gluconate => D-Ribulose 5-phosphate. 6-Phospho-D-gluconate + NADP+ <=> D-Ribulose 5-phosphate + CO2 + NADPH + H+ (R01528, EC 1.1.1.44). Catalysed by 6-phosphogluconate dehydrogenase: gnd (HMPREF9243_0272), gnd (HMPREF9243_0278), gnd (HMPREF9243_1394). Alternatively: 6-Phospho-D-gluconate + NAD+ <=> D-Ribulose 5-phosphate + CO2 + NADH + H+ (R10221, EC 1.1.1.343). Catalysed by 6-phosphogluconate dehydrogenase: gnd.
Step 4: D-Ribulose 5-phosphate <=> D-Xylulose 5-phosphate (R01529, EC 5.1.3.1). Catalysed by ribulose-phosphate 3-epimerase: rpe (HMPREF9243_1557).
Step 5: From the product of step 3: D-Ribulose 5-phosphate <=> D-Ribose 5-phosphate. D-Ribose 5-phosphate <=> D-Ribulose 5-phosphate (R01056, EC 5.3.1.6). Catalysed by ribose 5-phosphate isomerase A: rpiA (HMPREF9243_0105).
Step 6: D-Ribose 5-phosphate + D-Xylulose 5-phosphate <=> Sedoheptulose 7-phosphate + D-Glyceraldehyde 3-phosphate. Sedoheptulose 7-phosphate + D-Glyceraldehyde 3-phosphate <=> D-Ribose 5-phosphate + D-Xylulose 5-phosphate (R01641, EC 2.2.1.1). Catalysed by transketolase: tkt (HMPREF9243_0107), tkt (HMPREF9243_0260).
Step 7: Sedoheptulose 7-phosphate + D-Glyceraldehyde 3-phosphate <=> D-Erythrose 4-phosphate + D-Fructose 6-phosphate (R08575, EC 2.2.1.2). Catalysed by transaldolase: fsa (HMPREF9243_0108), HMPREF9243_0304.
Step 8: D-Erythrose 4-phosphate + D-Xylulose 5-phosphate <=> D-Fructose 6-phosphate + D-Glyceraldehyde 3-phosphate. D-Fructose 6-phosphate + D-Glyceraldehyde 3-phosphate <=> D-Erythrose 4-phosphate + D-Xylulose 5-phosphate (R01067, EC 2.2.1.1). Catalysed by transketolase: tkt.
Step 9: D-Fructose 6-phosphate <=> alpha-D-Glucose 6-phosphate. alpha-D-Glucose 6-phosphate <=> D-Fructose 6-phosphate (R13199, EC 5.3.1.9). Catalysed by glucose-6-phosphate isomerase: pgi (HMPREF9243_1338).
Step 10: alpha-D-Glucose 6-phosphate <=> beta-D-Glucose 6-phosphate (R02739, EC 5.3.1.9). Catalysed by glucose-6-phosphate isomerase: pgi.

## Reaction sequence 2
Step 1: D-Ribulose 5-phosphate + Formaldehyde <=> D-arabino-Hex-3-ulose 6-phosphate (R05338, EC 4.1.2.43). Catalysed by 3-hexulose-6-phosphate synthase: hxlA (HMPREF9243_0240).
Step 2: D-arabino-Hex-3-ulose 6-phosphate <=> D-Fructose 6-phosphate (R05339, EC 5.3.1.27). Catalysed by 6-phospho-3-hexuloisomerase: HMPREF9243_0241.
Step 3: D-Fructose 6-phosphate => D-Fructose 1,6-bisphosphate. ATP + D-Fructose 6-phosphate <=> ADP + D-Fructose 1,6-bisphosphate (R00756, EC 2.7.1.11). Catalysed by 6-phosphofructokinase 1: pfkA (HMPREF9243_1373).
Step 4: D-Fructose 1,6-bisphosphate <=> D-Glyceraldehyde 3-phosphate. D-Fructose 1,6-bisphosphate <=> Glycerone phosphate + D-Glyceraldehyde 3-phosphate (R01068, EC 4.1.2.13). Catalysed by fructose-bisphosphate aldolase, class II: fba (HMPREF9243_1872).

## Further reactions
* 2-Dehydro-3-deoxy-6-phospho-D-gluconate <=> D-Glyceraldehyde 3-phosphate + Pyruvate (R05605, EC 4.1.2.14). Catalysed by 2-dehydro-3-deoxyphosphogluconate aldolase / (4S)-4-hydroxy-2-oxoglutarate aldolase: eda (HMPREF9243_0275), eda (HMPREF9243_1798).
* D-Ribose 5-phosphate <=> 5-Phospho-alpha-D-ribose 1-diphosphate. ATP + D-Ribose 5-phosphate <=> AMP + 5-Phospho-alpha-D-ribose 1-diphosphate (R01049, EC 2.7.6.1). Catalysed by ribose-phosphate pyrophosphokinase: prs (HMPREF9243_0488).
* 2-Dehydro-3-deoxy-D-gluconate => 2-Dehydro-3-deoxy-6-phospho-D-gluconate. ATP + 2-Dehydro-3-deoxy-D-gluconate <=> ADP + 2-Dehydro-3-deoxy-6-phospho-D-gluconate (R01541, EC 2.7.1.45). Catalysed by 2-dehydro-3-deoxygluconokinase: HMPREF9243_0400.
* D-Xylulose 5-phosphate => D-Glyceraldehyde 3-phosphate. D-Xylulose 5-phosphate + Orthophosphate <=> Acetyl phosphate + D-Glyceraldehyde 3-phosphate + H2O (R01621, EC 4.1.2.9). Catalysed by xylulose-5-phosphate/fructose-6-phosphate phosphoketolase: xfp (HMPREF9243_0913).
* D-Fructose 1,6-bisphosphate => D-Fructose 6-phosphate. D-Fructose 1,6-bisphosphate + H2O <=> D-Fructose 6-phosphate + Orthophosphate (R00762, EC 3.1.3.11). Catalysed by fructose-1,6-bisphosphatase III: HMPREF9243_0316.
* alpha-D-Glucose 6-phosphate <=> beta-D-Fructose 6-phosphate (R02740, EC 5.3.1.9). Catalysed by glucose-6-phosphate isomerase: pgi.
* D-Ribose <=> D-Ribose 5-phosphate. ATP + D-Ribose <=> ADP + D-Ribose 5-phosphate (R01051, EC 2.7.1.15). Catalysed by ribokinase: HMPREF9243_0900.
* alpha-D-Ribose 1-phosphate <=> D-Ribose 5-phosphate (R01057, EC 5.4.2.2). Catalysed by phosphoglucomutase: HMPREF9243_0351.
* 2-Deoxy-D-ribose 5-phosphate <=> D-Glyceraldehyde 3-phosphate. 2-Deoxy-D-ribose 5-phosphate <=> D-Glyceraldehyde 3-phosphate + Acetaldehyde (R01066, EC 4.1.2.4). Catalysed by deoxyribose-phosphate aldolase: deoC (HMPREF9243_0259), deoC (HMPREF9243_0718).
* Deoxyribose <=> 2-Deoxy-D-ribose 5-phosphate. 2-Deoxy-D-ribose 5-phosphate + ADP <=> Deoxyribose + ATP (R02750, EC 2.7.1.15). Catalysed by ribokinase: HMPREF9243_0900.
* 2-Amino-2-deoxy-D-gluconate => D-Glucosaminate-6-phosphate. 2-Amino-2-deoxy-D-gluconate + Protein N(pi)-phospho-L-histidine <=> D-Glucosaminate-6-phosphate + Protein histidine (R10407, EC 2.7.1.203). Catalysed by D-glucosaminate PTS system EIIB component: HMPREF9243_0281; D-glucosaminate PTS system EIID component: HMPREF9243_0280.

The pathway described above: Pentose phosphate pathway - Aerococcus sp. Group 1
KEGG pathway aur00030
Class: Metabolism > Carbohydrate metabolism

The pentose phosphate pathway is a process of glucose turnover that produces NADPH as reducing equivalents and pentoses as essential parts of nucleotides. There are two different phases in the pathway. One is irreversible oxidative phase in which glucose-6P is converted to ribulose-5P by oxidative decarboxylation, and NADPH is generated. The other is reversible non-oxidative phase in which phosphorylated sugars are interconverted to generate xylulose-5P, ribulose-5P, and ribose-5P. Phosphoribosyl pyrophosphate (PRPP) formed from ribose-5P is an activated compound used in the biosynthesis of histidine and purine/pyrimidine nucleotides. This pathway map also shows the Entner-Doudoroff pathway where 6-P-gluconate is dehydrated and then cleaved into pyruvate and glyceraldehyde-3P.

## Modules complete in this genome
* Formaldehyde assimilation, ribulose monophosphate pathway (M00345)
* Pentose phosphate pathway (Pentose phosphate cycle) (M00004)
* PRPP biosynthesis, ribose-5P => PRPP (M00005)
* Pentose phosphate pathway, oxidative phase, glucose-6P => ribulose-5P (M00006)
* Pentose phosphate pathway, non-oxidative phase, fructose-6P => ribose-5P (M00007)
* Pentose phosphate pathway, archaea, fructose-6P => ribose-5P (M00580)
